A KEGG organism pathway
Organism: Chiloscyllium punctatum (brownbanded bambooshark) (Eukaryotes > Animals > other Vertebrates > Cartilaginous fishes)
Derived from the reference map by orthology, which does not show that the pathway is active here.

Reaction sequence 1 (genes listed for only part of it)
1. L-Glutamate => 4-Aminobutanoate. L-Glutamate <=> 4-Aminobutanoate + CO2 (R00261, EC 4.1.1.15). Catalysed by glutamate decarboxylase: gad3 (140465111), gad2 (140480718), 140482217.
2. 4-Aminobutanoate <=> Succinate semialdehyde. 4-Aminobutanoate + 2-Oxoglutarate <=> Succinate semialdehyde + L-Glutamate (R01648, EC 2.6.1.19). Catalysed by 4-aminobutyrate aminotransferase / (S)-3-amino-2-methylpropionate transaminase: abat (140464479).
3. Succinate semialdehyde => Succinate. Reaction R00713 or R00714. No gene is listed for this step.

Further reactions
* L-Glutamate <=> Ammonia + 2-Oxoglutarate. L-Glutamate + NAD+ + H2O <=> 2-Oxoglutarate + Ammonia + NADH + H+ (R00243, EC 1.4.1.3). Catalysed by glutamate dehydrogenase (NAD(P)+): 140484587.
* L-Glutamate <=> Ammonia + 2-Oxoglutarate. L-Glutamate + NADP+ + H2O <=> 2-Oxoglutarate + Ammonia + NADPH + H+ (R00248, EC 1.4.1.3). Catalysed by glutamate dehydrogenase (NAD(P)+): 140484587.
* L-Glutamine => Ammonia + L-Glutamate. L-Glutamine + H2O <=> L-Glutamate + Ammonia (R00256, EC 3.5.1.2, 6.3.5.5). Catalysed by glutaminase: 140482067; carbamoyl-phosphate synthase / aspartate carbamoyltransferase / dihydroorotase: cad (140463525).
* Ammonia => Carbamoyl phosphate. 2 ATP + Ammonia + CO2 + H2O <=> 2 ADP + Orthophosphate + Carbamoyl phosphate (R00149, EC 6.3.4.16). Catalysed by carbamoyl-phosphate synthase (ammonia): cps1 (140481962).
* L-Glutamine => Carbamoyl phosphate. 2 ATP + L-Glutamine + HCO3- + H2O <=> 2 ADP + Orthophosphate + L-Glutamate + Carbamoyl phosphate (R00575, EC 6.3.5.5). Catalysed by carbamoyl-phosphate synthase / aspartate carbamoyltransferase / dihydroorotase: cad.
* 2-Oxoglutaramate => 2-Oxoglutarate. 2-Oxoglutaramate + H2O <=> 2-Oxoglutarate + Ammonia (R00269, EC 3.5.1.3). Catalysed by omega-amidase: nit2 (140486382).
* L-Glutamine => 5-Phosphoribosylamine. 5-Phosphoribosylamine + Diphosphate + L-Glutamate <=> L-Glutamine + 5-Phospho-alpha-D-ribose 1-diphosphate + H2O (R01072, EC 2.4.2.14). Catalysed by amidophosphoribosyltransferase: ppat (140476883).
* L-Alanine => Pyruvate. L-Alanine + Glyoxylate <=> Pyruvate + Glycine (R00369, EC 2.6.1.44). Catalysed by alanine-glyoxylate transaminase / (R)-3-amino-2-methylpropionate-pyruvate transaminase: agxt2 (140493848); alanine-glyoxylate transaminase / serine-glyoxylate transaminase / serine-pyruvate transaminase: agxta (140479114).
* 2-Oxosuccinamate => Oxaloacetate. 2-Oxosuccinamate + H2O <=> Oxaloacetate + Ammonia (R00348, EC 3.5.1.3). Catalysed by omega-amidase: nit2.
* L-Aspartate <=> Oxaloacetate. L-Aspartate + 2-Oxoglutarate <=> Oxaloacetate + L-Glutamate (R00355, EC 2.6.1.1). Catalysed by aspartate aminotransferase, cytoplasmic: 140459611, got1 (140463323); aspartate aminotransferase, mitochondrial: got2a (140453151).
* L-Asparagine => L-Aspartate. L-Asparagine + H2O <=> L-Aspartate + Ammonia (R00485, EC 3.5.1.1). Catalysed by L-asparaginase / beta-aspartyl-peptidase: asrgl1 (140468580).
* L-Aspartate => N-Acetyl-L-aspartate. Acetyl-CoA + L-Aspartate <=> CoA + N-Acetyl-L-aspartate (R00487, EC 2.3.1.17). Catalysed by aspartate N-acetyltransferase: aspnat (140494486).
* N-Acetyl-L-aspartate => L-Aspartate. N-Acetyl-L-aspartate + H2O <=> Acetate + L-Aspartate (R00488, EC 3.5.1.15). Catalysed by aspartoacylase: aspa (140491534).
* L-Aspartate => N6-(1,2-Dicarboxyethyl)-AMP. GTP + IMP + L-Aspartate <=> GDP + Orthophosphate + N6-(1,2-Dicarboxyethyl)-AMP (R01135, EC 6.3.4.4). Catalysed by adenylosuccinate synthase: 140457099, adss1 (140476277), adss2 (140482813).
* N6-(1,2-Dicarboxyethyl)-AMP => Fumarate. N6-(1,2-Dicarboxyethyl)-AMP <=> Fumarate + AMP (R01083, EC 4.3.2.2). Catalysed by adenylosuccinate lyase: adsl (140489175).
* L-Aspartate => N-Carbamoyl-L-aspartate. Carbamoyl phosphate + L-Aspartate <=> Orthophosphate + N-Carbamoyl-L-aspartate (R01397, EC 2.1.3.2). Catalysed by carbamoyl-phosphate synthase / aspartate carbamoyltransferase / dihydroorotase: cad.
* L-Aspartate => N-(L-Arginino)succinate. ATP + L-Citrulline + L-Aspartate <=> AMP + Diphosphate + N-(L-Arginino)succinate (R01954, EC 6.3.4.5). Catalysed by argininosuccinate synthase: ass1 (140469333).
* N-(L-Arginino)succinate => Fumarate. N-(L-Arginino)succinate <=> Fumarate + L-Arginine (R01086, EC 4.3.2.1). Catalysed by argininosuccinate lyase: asl (140491427).
* N-Acetyl-L-aspartate => N-Acetylaspartylglutamate. ATP + N-Acetyl-L-aspartate + L-Glutamate <=> ADP + Orthophosphate + N-Acetylaspartylglutamate (R10678, EC 6.3.2.41, 6.3.2.42). Catalysed by N-acetylaspartylglutamate/N-acetylaspartylglutamylglutamate synthase: rimkla (140487114).
* N-Acetylaspartylglutamate => N-Acetyl-L-aspartate. N-Acetylaspartylglutamate + H2O <=> N-Acetyl-L-aspartate + L-Glutamate (R10687, EC 3.4.17.21). Catalysed by glutamate carboxypeptidase II (folate hydrolase 1): naalad2 (140481495).
* N-Acetylaspartylglutamate => N-Acetylaspartylglutamylglutamate. ATP + N-Acetylaspartylglutamate + L-Glutamate <=> ADP + Orthophosphate + N-Acetylaspartylglutamylglutamate (R10693, EC 6.3.2.42). Catalysed by N-acetylaspartylglutamate/N-acetylaspartylglutamylglutamate synthase: rimkla.
* N-Acetylaspartylglutamylglutamate => N-Acetylaspartylglutamate. N-Acetylaspartylglutamylglutamate + H2O <=> N-Acetylaspartylglutamate + L-Glutamate (R10688, EC 3.4.17.21). Catalysed by glutamate carboxypeptidase II (folate hydrolase 1): naalad2.

The pathway described above: Alanine, aspartate and glutamate metabolism - Chiloscyllium punctatum (brownbanded bambooshark)
KEGG pathway cpun00250
Class: Metabolism > Amino acid metabolism
